A KEGG organism pathway
Organism: Mycolicibacterium gadium (Prokaryotes > Bacteria > Actinomycetota > Mycolicibacterium)
Genes are placed on KEGG's reference pathway by orthology. The organism may not use every step.

[Reaction sequence 1]
1) L-Glutamate => 4-Aminobutanoate. L-Glutamate <=> 4-Aminobutanoate + CO2 (R00261, EC 4.1.1.15). Catalysed by glutamate decarboxylase: MGAD_26810.
2) 4-Aminobutanoate <=> Succinate semialdehyde. 4-Aminobutanoate + 2-Oxoglutarate <=> Succinate semialdehyde + L-Glutamate (R01648, EC 2.6.1.19). Catalysed by 4-aminobutyrate aminotransferase / (S)-3-amino-2-methylpropionate transaminase / 5-aminovalerate transaminase: gabT (MGAD_13660).
3) Succinate semialdehyde => Succinate. Succinate semialdehyde + NAD+ + H2O <=> Succinate + NADH + H+ (R00713, EC 1.2.1.16). Catalysed by succinate-semialdehyde dehydrogenase / glutarate-semialdehyde dehydrogenase: MGAD_32980, MGAD_50850. Alternatively: Succinate semialdehyde + NADP+ + H2O <=> Succinate + NADPH + H+ (R00714, EC 1.2.1.16, 1.2.1.79). Catalysed by succinate-semialdehyde dehydrogenase / glutarate-semialdehyde dehydrogenase: MGAD_32980, MGAD_50850.

[Reaction sequence 2 (genes listed for only part of it)]
1) Acetyl-CoA <=> Acetoacetyl-CoA. 2 Acetyl-CoA <=> CoA + Acetoacetyl-CoA (R00238, EC 2.3.1.16, 2.3.1.9). Catalysed by acetyl-CoA C-acetyltransferase: MGAD_07930, MGAD_19900, MGAD_22930, MGAD_29970, MGAD_32900, MGAD_33850, MGAD_35050, MGAD_36910, fadA5 (MGAD_37270), fadA6 (MGAD_37410), MGAD_45720, MGAD_55580.
2) Acetoacetyl-CoA + Acetyl-CoA => (S)-3-Hydroxy-3-methylglutaryl-CoA. Reaction R01978. No gene is listed for this step.
3) (S)-3-Hydroxy-3-methylglutaryl-CoA => Acetoacetate + Acetyl-CoA. (S)-3-Hydroxy-3-methylglutaryl-CoA <=> Acetyl-CoA + Acetoacetate (R01360, EC 4.1.3.4). Catalysed by hydroxymethylglutaryl-CoA lyase: MGAD_23670.
4) Acetoacetate <=> (R)-3-Hydroxybutanoate. (R)-3-Hydroxybutanoate + NAD+ <=> Acetoacetate + NADH + H+ (R01361, EC 1.1.1.30). Catalysed by 3-hydroxybutyrate dehydrogenase: MGAD_37580.
5) From the product of step 3: Acetoacetate => Acetone. Reaction R01366. No gene is listed for this step.

[Further reactions]
* Acetoacetate => Acetoacetyl-CoA. ATP + Acetoacetate + CoA <=> AMP + Diphosphate + Acetoacetyl-CoA (R01357, EC 6.2.1.16). Catalysed by acetoacetyl-CoA synthetase: MGAD_37570.
* Methyl acetate => Methanol. Methyl acetate + H2O <=> Acetate + Methanol (R10705, EC 3.1.1.114). Catalysed by methyl acetate hydrolase: MGAD_29360.
* Succinate <=> Fumarate. Quinone + Succinate <=> Hydroquinone + Fumarate (R02164, EC 1.3.5.1). Catalysed by succinate dehydrogenase flavoprotein subunit: sdhA_1 (MGAD_25970), MGAD_32200, MGAD_36390, sdhA_2 (MGAD_45800); succinate dehydrogenase iron-sulfur subunit: sdhB (MGAD_25980), MGAD_45790; succinate dehydrogenase cytochrome b subunit: sdhC (MGAD_25950); succinate dehydrogenase membrane anchor subunit: MGAD_25960.
* (R)-Malate <=> Pyruvate. (R)-Malate + NAD+ <=> Pyruvate + CO2 + NADH + H+ (R00215, EC 1.1.1.83). Catalysed by tartrate dehydrogenase/decarboxylase / D-malate dehydrogenase: ttuC (MGAD_29240).
* Pyruvate => (S)-2-Acetolactate. (S)-2-Acetolactate + CO2 <=> 2 Pyruvate (R00226, EC 2.2.1.6). Catalysed by acetolactate synthase I/II/III large subunit: ilvB (MGAD_18410), MGAD_27500, MGAD_33970; acetolactate synthase I/III small subunit: ilvH (MGAD_18400).
* (R)-Acetoin <=> (R,R)-Butane-2,3-diol. (R,R)-Butane-2,3-diol + NAD+ <=> (R)-Acetoin + NADH + H+ (R02946, EC 1.1.1.4). Catalysed by (R,R)-butanediol dehydrogenase / meso-butanediol dehydrogenase / diacetyl reductase: adhB (MGAD_31910), MGAD_32130.
* Diacetyl => (R)-Acetoin. (R)-Acetoin + NAD+ <=> Diacetyl + NADH + H+ (R02855, EC 1.1.1.303). Catalysed by (R,R)-butanediol dehydrogenase / meso-butanediol dehydrogenase / diacetyl reductase: adhB, MGAD_32130.
* Diacetyl => (S)-Acetoin. Diacetyl + NADH + H+ <=> (S)-Acetoin + NAD+ (R09078, EC 1.1.1.304). Catalysed by meso-butanediol dehydrogenase / (S,S)-butanediol dehydrogenase / diacetyl reductase: MGAD_02590.
* (S)-Acetoin <=> (S,S)-Butane-2,3-diol. (S,S)-Butane-2,3-diol + NAD+ <=> (S)-Acetoin + NADH + H+ (R03707, EC 1.1.1.76). Catalysed by meso-butanediol dehydrogenase / (S,S)-butanediol dehydrogenase / diacetyl reductase: MGAD_02590.
* Pyruvate => Acetyl-CoA. 2 Reduced ferredoxin + Acetyl-CoA + CO2 + 2 H+ <=> 2 Oxidized ferredoxin + Pyruvate + CoA (R01196, EC 1.2.7.11). Catalysed by 2-oxoglutarate/2-oxoacid ferredoxin oxidoreductase subunit alpha: MGAD_00470; 2-oxoglutarate/2-oxoacid ferredoxin oxidoreductase subunit beta: orB (MGAD_00480).
* Butanal => Butanoyl-CoA. Butanal + CoA + NAD+ <=> Butanoyl-CoA + NADH + H+ (R01172, EC 1.2.1.10). Catalysed by acetaldehyde dehydrogenase: mhpF (MGAD_37070).
* Crotonoyl-CoA <=> (S)-3-Hydroxybutanoyl-CoA. (S)-3-Hydroxybutanoyl-CoA <=> Crotonoyl-CoA + H2O (R03026, EC 4.2.1.150, 4.2.1.17). Catalysed by enoyl-CoA hydratase: MGAD_06680, MGAD_06770, MGAD_11810, MGAD_16080, echA17 (MGAD_18800), MGAD_19790, echA13_1 (MGAD_20570), MGAD_20790, MGAD_23940, MGAD_25710, MGAD_28410, MGAD_28430, MGAD_28990, MGAD_30000, MGAD_30010, MGAD_30930, MGAD_32770, MGAD_34380, MGAD_36600, MGAD_36850, MGAD_37340, echA21 (MGAD_40270), echA1_1 (MGAD_45500), echA2 (MGAD_48810), MGAD_50660, MGAD_50690, MGAD_51120, MGAD_52970, MGAD_56110, MGAD_56550, MGAD_57170, MGAD_57940, echA13_2 (MGAD_58740), MGAD_00760; short-chain-enoyl-CoA hydratase: MGAD_57490; 3-hydroxyacyl-CoA dehydrogenase / enoyl-CoA hydratase / 3-hydroxybutyryl-CoA epimerase: MGAD_35040.
* (S)-3-Hydroxybutanoyl-CoA <=> Acetoacetyl-CoA. (S)-3-Hydroxybutanoyl-CoA + NAD+ <=> Acetoacetyl-CoA + NADH + H+ (R01975, EC 1.1.1.35). Catalysed by 3-hydroxyacyl-CoA dehydrogenase / enoyl-CoA hydratase / 3-hydroxybutyryl-CoA epimerase: MGAD_35040.
* (S)-3-Hydroxybutanoyl-CoA <=> Acetoacetyl-CoA. (S)-3-Hydroxybutanoyl-CoA + NADP+ <=> Acetoacetyl-CoA + NADPH + H+ (R01976, EC 1.1.1.157). Catalysed by 3-hydroxybutyryl-CoA dehydrogenase: MGAD_48950.
* (S)-3-Hydroxybutanoyl-CoA <=> (R)-3-Hydroxybutanoyl-CoA (R03276, EC 5.1.2.3). Catalysed by 3-hydroxyacyl-CoA dehydrogenase / enoyl-CoA hydratase / 3-hydroxybutyryl-CoA epimerase: MGAD_35040.
* 2-Hydroxyglutarate <=> 2-Hydroxyglutaryl-CoA. Acetyl-CoA + 2-Hydroxyglutarate <=> Acetate + 2-Hydroxyglutaryl-CoA (R04000, EC 2.8.3.12). Catalysed by glutaconate CoA-transferase, subunit A: MGAD_37350.
* Glutaconyl-1-CoA => Crotonoyl-CoA. Glutaconyl-1-CoA <=> Crotonoyl-CoA + CO2 (R03028, EC 1.3.8.6, 7.2.4.5). Catalysed by glutaconyl-CoA/methylmalonyl-CoA decarboxylase subunit delta: MGAD_09000.
* meso-2,3-Butanediol <=> (S)-Acetoin. meso-2,3-Butanediol + NAD+ <=> (S)-Acetoin + NADH + H+ (R10504, EC 1.1.1.-). Catalysed by (R,R)-butanediol dehydrogenase / meso-butanediol dehydrogenase / diacetyl reductase: adhB, MGAD_32130.
* meso-2,3-Butanediol <=> (R)-Acetoin. meso-2,3-Butanediol + NAD+ <=> (R)-Acetoin + NADH + H+ (R10505, EC 1.1.1.-). Catalysed by meso-butanediol dehydrogenase / (S,S)-butanediol dehydrogenase / diacetyl reductase: MGAD_02590.

The pathway described above: Butanoate metabolism - Mycolicibacterium gadium
KEGG pathway mgad00650
Class: Metabolism > Carbohydrate metabolism

[Modules complete in this genome]
* GABA (gamma-Aminobutyrate) shunt (M00027)
